Menaquinone biosynthesis in Okibacterium fritillariae

Class: Quinol/quinone metabolism. Proteins placed by automatic annotation (unreviewed entries).

Sub-pathway: menaquinol from 1,4-dihydroxy-2-naphthoate
Step 1 of 2: 1,4-dihydroxy-2-naphthoate polyprenyltransferase (EC 2.5.1.74). Genes: menA (SAMN06309945_0698, A0A1T5IPM3)
  an all-trans-polyprenyl diphosphate + 1,4-dihydroxy-2-naphthoate + H(+) = a 2-demethylmenaquinol + CO2 + diphosphate [RHEA:26478]
Step 2 of 2: demethylmenaquinone methyltransferase (EC 2.1.1.163). Genes: menG (SAMN06309945_0704, A0A1T5IPV1)
  a 2-demethylmenaquinol + S-adenosyl-L-methionine = a menaquinol + S-adenosyl-L-homocysteine + H(+) [RHEA:42640]

Not placed at a step:
Member: o-succinylbenzoate synthase (EC 4.2.1.113). Genes: menC (SAMN06309945_0695, A0A1T5IPG6)
  (1R,6R)-6-hydroxy-2-succinyl-cyclohexa-2,4-diene-1-carboxylate = 2-succinylbenzoate + H2O [RHEA:10196]
Member: 2-succinyl-5-enolpyruvyl-6-hydroxy-3-cyclohexene-1-carboxylic-acid synthase (EC 2.2.1.9). Genes: menD (SAMN06309945_0701, A0A1T5IPN8)
  isochorismate + 2-oxoglutarate + H(+) = 5-enolpyruvoyl-6-hydroxy-2-succinyl-cyclohex-3-ene-1-carboxylate + CO2 [RHEA:25593]
Member: 1,4-dihydroxy-2-naphthoyl-CoA synthase (EC 4.1.3.36). Genes: menB (SAMN06309945_0696, A0A1T5IPF7)
  2-succinylbenzoyl-CoA + H(+) = 1,4-dihydroxy-2-naphthoyl-CoA + H2O [RHEA:26562]
